Glycogen biosynthesis in Microvirga makkahensis

Class: Glycan biosynthesis. Proteins placed by automatic annotation (unreviewed entries).

Member: glucose-1-phosphate adenylyltransferase (EC 2.7.7.27). Genes: glgC (GR328_01070, A0A7X3SMB6)
  alpha-D-glucose 1-phosphate + ATP + H(+) = ADP-alpha-D-glucose + diphosphate [RHEA:12120]
Member: starch synthase (EC 2.4.1.21). Genes: glgA (GR328_01040, A0A7X3MN29), glgA (GR328_01065, A0A7X3SMI9)
  [(1->4)-alpha-D-glucosyl](n) + ADP-alpha-D-glucose = [(1->4)-alpha-D-glucosyl](n+1) + ADP + H(+) [RHEA:18189]
Other members. Genes: glgB (GR328_01055, A0A7X3SM72), glgB (GR328_11815, A0A7X3SP69)
